Pathway: Bacterial chemotaxis - Amycolatopsis methanolica
KEGG pathway amq02030
Organism: Amycolatopsis methanolica (Prokaryotes > Bacteria > Actinomycetota > Amycolatopsis)
Derived from the reference map by orthology, which does not show that the pathway is active here.
Class: Cellular Processes > Cell motility

Chemotaxis is the process by which cells sense chemical gradients in their environment and then move towards more favorable conditions. In chemotaxis, events at the receptors control autophosphorylation of the CheA histidine kinase, and the phosphohistidine is the substrate for the response regulator CheY, which catalyzes the transfer of the phosphoryl group to a conserved aspartate. The resulting CheY-P can interact with the switch mechanism in the motor. This interaction causes a change in behavior, such as in direction or speed of rotation of flagella.

Interactions and regulation (reference wiring, genes placed by orthology):
* Key: -> activation, -| inhibition, => induced expression, =| repressed expression, --- binding, -+- dissociation, ..> indirect effect, -/- lost interaction, ... state change.
* D-Ribose -> rbsB group (rbsB, AMETH_2778 [rbsB], AMETH_2627 [rbsB], AMETH_3598 [rbsB])

Genes:
* AMETH_2778: monosaccharide-binding protein [K10439]
* AMETH_2627: binding protein/LacI transcriptional regulator [K10439]
* AMETH_3598: periplasmic binding protein/LacI transcriptional regulator [K10439]
* rbsB (AMETH_5543): sugar ABC transporter periplasmic protein [K10439]
* cheB (AMETH_1469): CheB methylesterase [K03412; EC 3.1.1.61, 3.5.1.44]
* cheR (AMETH_1470): chemotaxis protein methyltransferase CheR [K00575, K13924; EC 2.1.1.80, 2.1.1.80, 3.1.1.61]
